Protoheme biosynthesis in Sulfurospirillum barnesii SES-3

Class: Porphyrin-containing compound metabolism. Proteins placed by automatic annotation (unreviewed entries).

Sub-pathway: protoheme from protoporphyrin-IX
Step 1 of 1: protoporphyrin ferrochelatase (EC 4.98.1.1); coproporphyrin ferrochelatase (EC 4.99.1.9). Genes: hemH (Sulba_1737, I3XYK1)
  heme b + 2 H(+) = protoporphyrin IX + Fe(2+) [RHEA:22584]
  Fe-coproporphyrin III + 2 H(+) = coproporphyrin III + Fe(2+) [RHEA:49572]
